AMP biosynthesis via salvage pathway in Erythrobacter aureus

Class: Purine metabolism. Proteins placed by automatic annotation (unreviewed entries).

Sub-pathway: AMP from ADP
Step 1 of 1: adenylate kinase (EC 2.7.4.3). Genes: adk (DVR09_11785, A0A345YG63)
  AMP + ATP = 2 ADP [RHEA:12973]

Sub-pathway: AMP from adenine
Step 1 of 1: adenine phosphoribosyltransferase (EC 2.4.2.7). Genes: apt (DVR09_03195, A0A345YC12)
  AMP + diphosphate = 5-phospho-alpha-D-ribose 1-diphosphate + adenine [RHEA:16609]
